Organism: Rudaeicoccus suwonensis. Proteins placed by automatic annotation (unreviewed entries).

Sub-pathway: adenosylcobalamin from cob(II)yrinate a,c-diamide
Step 2 of 7: corrinoid adenosyltransferase (EC 2.5.1.17). Genes: BKA23_3333 (A0A561DX98)
  2 cob(II)yrinate a,c diamide + reduced [electron-transfer flavoprotein] + 2 ATP = 2 adenosylcob(III)yrinate a,c-diamide + 2 triphosphate + oxidized [electron-transfer flavoprotein] + 3 H(+) [RHEA:11528]
  2 cob(II)alamin + reduced [electron-transfer flavoprotein] + 2 ATP = 2 adenosylcob(III)alamin + 2 triphosphate + oxidized [electron-transfer flavoprotein] + 3 H(+) [RHEA:28671]

Not placed at a step:
Other members. Genes: cobQ (BKA23_0493, A0A561E7X4), BKA23_1874 (A0A561EBQ5)

Pathway: adenosylcobalamin biosynthesis (cofactor biosynthesis) in Rudaeicoccus suwonensis.
